methylglyoxal degradation IX

Organism: Nelumbo nucifera
Source: SacredlotusCyc enzyme list, placed on PMN pathways by enzyme name (computationally predicted pathway/genome database)

Identifier: PWY-8458
Pathway class: Methylglyoxal Detoxification
Linked pathways: methylglyoxal -> L-threonine degradation III (to methylglyoxal)
Evidence in the reference record: experimental

Steps:
1. (R)-lactate + H+ => methylglyoxal + H2O (EC 4.2.1.130; GLYOXIII-RXN)
   enzyme: glyoxalase, encoded by LOC104609573, LOC104613106, LOC104601768

Genes (3): LOC104609573, LOC104613106, LOC104601768
